One subsystem of AGORA2 Lactococcus lactis subsp cremoris NZ9000, a genome-scale metabolic model of Lactococcus lactis subsp cremoris NZ9000, version 2.01: 6 reactions and 6 genes.
Reactions are grouped by the subsystem they have in other AGORA2 strains.

1. 5-aminosalicylic acid acetylation
   5-Aminosalicylic Acid (Mesalamine) + Acetyl-CoA => N-Acetyl-5-Aminosalicylic Acid + CoA  (cytoplasm)
   Genes: 746361.3.514_48.peg

2. Chloramphenicol Microbiota nitroreduction
   Chloramphenicol + H+ + NADPH <=> H2O + NADP+ + Nitrosochloramphenicol  (cytoplasm)
   Genes: 746361.3.1063.peg or 746361.3.1064.peg or 746361.3.194.peg or 746361.3.1976.peg

3. Clonazepam Microbiota nitroreduction
   Clonazepam + 3 H+ + 3 NADPH <=> 7-Aminoclonazepam + 2 H2O + 3 NADP+  (cytoplasm)
   Genes: 746361.3.1063.peg or 746361.3.1064.peg or 746361.3.194.peg or 746361.3.1976.peg

4. Cytidine Deaminase (Gemcitabine)
   Gemcitabine + H2O + H+ => 2,2-Difluorodeoxyuridine + Ammonium  (cytoplasm)
   Genes: 746361.3.1103.peg

5. 5-aminosalicylic acid acetylation
   Acetyl-CoA + Isoniazid <=> N-Acetylisoniazid + CoA  (cytoplasm)
   Genes: 746361.3.514_48.peg

6. Nitrazepam Microbiota nitroreduction
   3 H+ + 3 NADPH + Nitrazepam, Benzalin, Neozepam <=> 7-Amino Nitrozepam + 2 H2O + 3 NADP+  (cytoplasm)
   Genes: 746361.3.1063.peg or 746361.3.1064.peg or 746361.3.194.peg or 746361.3.1976.peg

Subsystem: Drug metabolism